Organism: Vigna angularis
Source: PlantRegMap
Method: promoter motif matches that lie in conserved elements or pass the FunTFBS conservation filter

Targets with a functional binding site (FunTFBS) (27):
Vang0010ss01570, Vang0022ss02670, Vang0045ss01270, Vang0057ss00800, Vang0069ss02000, Vang0109s00620, Vang01g06340, Vang01g08430, Vang01g15800, Vang0221s00140, Vang02g03970, Vang02g12160, Vang0313s00040, Vang0364s00190, Vang0441s00120, Vang04g02890, Vang04g04080, Vang04g04800, Vang04g07140, Vang04g10440, Vang05g04880, Vang06g11290, Vang06g15690, Vang06g19600, Vang07g00930,
Vang0926s00020, Vang11g04800

Targets with a motif in a conserved element (119):
Vang03g05550, Vang04g17190, Vang11g07730, Vang02g06710, Vang02g13500, Vang03g14360, Vang08g04770, Vang04g15340, Vang11g00840, Vang06g05580, Vang10g00940, Vang0697s00060, Vang0488s00060, Vang04g00670, Vang0033ss01660, Vang03g12600, Vang04g12160, Vang06g17930, Vang04g00010, Vang01g13950, Vang03g03840, Vang11g04120, Vang07g07250, Vang0937s00020, Vang07g03090,
Vang0255s00240, Vang0027ss00230, Vang06g13500, Vang03g10380, Vang04g05870, Vang0162s00120, Vang06g14420, Vang06g05240, Vang01g01550, Vang0407s00110, Vang0923s00010, Vang06g09270, Vang08g05570, Vang09g02820, Vang0071ss00620, Vang06g08410, Vang05g01810, Vang0058ss00120, Vang0505s00100, Vang07g02020, Vang06g04950, Vang05g02130, Vang03g12970, Vang0626s00020, Vang07g06720,
Vang11g11940, Vang0162s00100, Vang07g03500, Vang01g11590, Vang0109s00520, Vang0196s00110, Vang11g05820, Vang0337s00120, Vang0010ss01310, Vang0114s00160, Vang0236s00060, Vang0112s00400, Vang06g07300, Vang1074s00010, Vang06g16070, Vang01g09960, Vang11g06340, Vang09g03860, Vang1125s00010, Vang03g02230, Vang10g02790, Vang03g10990, Vang11g07450, Vang04g12080, Vang0295s00050,
Vang04g15970, Vang0005s00210, Vang06g20740, Vang05g06600, Vang0164s00290, Vang06g15840, Vang11g02550, Vang0010ss01510, Vang0026ss00700, Vang09g02850, Vang06g01800, Vang04g02490, Vang01g01660, Vang0051s00030, Vang0322s00110, Vang03g14850, Vang04g14590, Vang06g11930, Vang06g11630, Vang07g07170, Vang06g16540, Vang07g03230, Vang11g00790, Vang0030ss00240, Vang0030ss00320,
Vang0885s00040, Vang0027ss00110, Vang04g16950, Vang0002ss01210, Vang0002ss00230, Vang03g06540, Vang04g17970, Vang11g18390, Vang0182s00600, Vang04g17850, Vang0033ss00830, Vang10g06400, Vang07g03640, Vang06g03460, Vang11g09490, Vang11g14640, Vang0182s00240, Vang02g07760, Vang0071ss01090

Regulon: Vang05g07510 targets
